Organism: Phyllostachys edulis
Source: MapMan bin assignment (PLAZA 5.0)

Genes assigned to this bin (3):
- PH02Gene02088
- PH02Gene16913
- PH02Gene40570

MapMan bin: Lipid metabolism > sphingolipid biosynthesis > delta-4 sphingolipid desaturase (DSD)
Identifier: 5.4.5
Parent bin: Lipid metabolism > sphingolipid biosynthesis
